Cysteine Metabolism in Pseudomonas taeanensis MS 3
Subsystem of EMBL GEMs Pseudomonas taeanensis MS 3, a genome-scale metabolic model of Pseudomonas taeanensis MS 3. It holds 12 reactions and 17 genes.
The model file names no subsystems; reactions are grouped by the subsystem or pathway that their identifiers have in BiGG, VMH, KEGG or MetaCyc, so a group may be only a fragment of its pathway.

- Cys-Gly + H2O → L-Cysteine + Glycine in the cytosol. Alanyl aminopeptidase (cys-gly) (EC 3.4.13.18), encoded by WP_025165046.1 or WP_025165060.1 or WP_025165554.1.
- O-Acetyl-L-serine + Reduced thioredoxin + Thiosulfate ⇌ Acetate + L-Cysteine + H+ + Sulfite + Oxidized thioredoxin in the cytosol. Cysteine synthase  Thiosulfate (EC 2.5.1.47, 2.5.1.49, 4.2.99.8), no gene assigned.
- L-Cysteine → L-Alanine + Sulfur in the cytosol. Cysteine desulfurase, encoded by WP_025165060.1.
- ATP + GTP + H2O + Sulfate → Adenosine 5'-phosphosulfate + GDP + Phosphate + Diphosphate in the cytosol. Sulfate adenyltransferase (EC 2.7.7.4), encoded by WP_025167737.1.
- Adenosine 5'-phosphosulfate + ATP → ADP + H+ + 3'-Phosphoadenylyl sulfate in the cytosol. Adenylyl-sulfate kinase (EC 2.7.1.25), encoded by WP_025165934.1 or WP_083491755.1.
- 3'-Phosphoadenylyl sulfate + Reduced thioredoxin → 2 H+ + Adenosine 3',5'-bisphosphate + Sulfite + Oxidized thioredoxin in the cytosol. Phosphoadenylyl-sulfate reductase (thioredoxin) (EC 1.8.4.8), encoded by WP_025164004.1 or WP_025167677.1.
- H2O + Adenosine 3',5'-bisphosphate → AMP + Phosphate in the cytosol. 3',5'-bisphosphate nucleotidase (EC 3.1.3.7), encoded by WP_025164091.1.
- Glutaredoxin (reduced) + 3'-Phosphoadenylyl sulfate → Glutaredoxin (oxidized) + 2 H+ + Adenosine 3',5'-bisphosphate + Sulfite in the cytosol. Phosphoadenylyl-sulfate reductase (glutaredoxin) (EC 1.8.4.8), encoded by WP_025165952.1 or WP_025167188.1.
- Acetyl-CoA + L-Serine ⇌ O-Acetyl-L-serine + CoA in the cytosol. Serine O-acetyltransferase (EC 2.3.1.30), encoded by WP_025165058.1.
- O-Acetyl-L-serine + Hydrogen sulfide → Acetate + L-Cysteine + H+ in the cytosol. Cysteine synthase (EC 2.5.1.65), encoded by WP_025165884.1 or WP_025165905.1 or WP_025166047.1 or WP_025167269.1.
- O-Acetyl-L-serine + Thiosulfate → Acetate + S-Sulfo-L-cysteine in the cytosol. O-acetyl-L-serine sulfhydrylase (EC 2.5.1.47), encoded by WP_025165452.1.
- 2 Reduced glutathione + S-Sulfo-L-cysteine → L-Cysteine + Oxidized glutathione + H+ + Sulfite in the cytosol. S-sulfo-L-cysteine sulfite lyase, no gene assigned.